# Valine, leucine and isoleucine biosynthesis - Desulfocurvibacter africanus subsp. africanus
KEGG pathway daf00290
Organism: Desulfocurvibacter africanus subsp. africanus (Prokaryotes > Bacteria > Thermodesulfobacteriota > Desulfocurvibacter)
Derived from the reference map by orthology, which does not show that the pathway is active here.
Only part of this genome's gene assignments is listed here.
Class: Metabolism > Amino acid metabolism

Reactions:
- 3-Methyl-2-oxobutanoic acid => L-Valine. L-Valine + 2-Oxoglutarate <=> 3-Methyl-2-oxobutanoic acid + L-Glutamate (R01214, EC 2.6.1.42). Catalysed by branched-chain amino acid aminotransferase: Desaf_0028, Desaf_0050.
- (S)-3-Methyl-2-oxopentanoic acid => L-Isoleucine. L-Isoleucine + 2-Oxoglutarate <=> (S)-3-Methyl-2-oxopentanoic acid + L-Glutamate (R02199, EC 2.6.1.42). Catalysed by branched-chain amino acid aminotransferase: Desaf_0028, Desaf_0050.
- L-Leucine <=> 4-Methyl-2-oxopentanoate. L-Leucine + 2-Oxoglutarate <=> 4-Methyl-2-oxopentanoate + L-Glutamate (R01090, EC 2.6.1.42). Catalysed by branched-chain amino acid aminotransferase: Desaf_0028, Desaf_0050.

Modules complete in this genome:
- Valine/isoleucine biosynthesis, pyruvate => valine / 2-oxobutanoate => isoleucine (M00019)
